Organism: Tuwongella immobilis, genome GCF_901538355.1 (Planctomycetota); 9 of 11 orthologous groups of one pathway present.

- PrsA, Phosphoribosylpyrophosphate synthetase (COG0462; EC 2.7.6.1): GMBLW1_RS03895 (WP_162656579.1, 317 aa)
  D-ribose 5-phosphate + ATP = 5-phospho-alpha-D-ribose 1-diphosphate + AMP + H(+)
- HisG, ATP phosphoribosyltransferase (COG0040; EC 2.4.2.17): GMBLW1_RS01700 (WP_162656084.1, 293 aa)
  1-(5-phospho-beta-D-ribosyl)-ATP + diphosphate = 5-phospho-alpha-D-ribose 1-diphosphate + ATP
- HisI1, Phosphoribosyl-AMP cyclohydrolase (COG0139; EC 3.5.4.19): GMBLW1_RS01695 (WP_162656083.1, 125 aa)
  1-(5-phospho-beta-D-ribosyl)-5'-AMP + H2O = 1-(5-phospho-beta-D-ribosyl)-5-[(5-phospho-beta-D-ribosylamino)methylideneamino]imidazole-4-carboxamide
- HisA, Phosphoribosylformimino-5-aminoimidazole carboxamide ribonucleotide (ProFAR) isomerase (COG0106; EC 5.3.1.16): GMBLW1_RS17880 (WP_232056264.1, 248 aa)
  1-(5-phospho-beta-D-ribosyl)-5-[(5-phospho-beta-D-ribosylamino)methylideneamino]imidazole-4-carboxamide = 5-[(5-phospho-1-deoxy-D-ribulos-1-ylimino)methylamino]-1-(5-phospho-beta-D-ribosyl)imidazole-4-carboxamide
- HisF, Imidazole glycerol-phosphate, synthase subunit (COG0107; EC 4.3.2.10): GMBLW1_RS11820 (WP_162658072.1, 264 aa)
  5-[(5-phospho-1-deoxy-D-ribulos-1-ylimino)methylamino]-1-(5-phospho-beta-D-ribosyl)imidazole-4-carboxamide + L-glutamine = D-erythro-1-(imidazol-4-yl)glycerol 3-phosphate + 5-amino-1-(5-phospho-beta-D-ribosyl)imidazole-4-carboxamide + L-glutamate + H(+)
- HisH, Imidazole glycerol-phosphate synthase, glutamine amidotransferase subunit (COG0118; EC 4.3.2.10): GMBLW1_RS22350 (WP_162660083.1, 204 aa)
  5-[(5-phospho-1-deoxy-D-ribulos-1-ylimino)methylamino]-1-(5-phospho-beta-D-ribosyl)imidazole-4-carboxamide + L-glutamine = D-erythro-1-(imidazol-4-yl)glycerol 3-phosphate + 5-amino-1-(5-phospho-beta-D-ribosyl)imidazole-4-carboxamide + L-glutamate + H(+)
- HisB2, Imidazole glycerol-phosphate dehydratase (COG0131; EC 4.2.1.19): GMBLW1_RS00630 (WP_162655890.1, 195 aa)
  D-erythro-1-(imidazol-4-yl)glycerol 3-phosphate = 3-(imidazol-4-yl)-2-oxopropyl phosphate + H2O
- HIS2, Histidinol phosphatase, PHP family (COG1387; EC 3.1.3.15): GMBLW1_RS00190 (WP_162655811.1, 578 aa)
  L-histidinol phosphate + H2O = L-histidinol + phosphate
- HisD, Histidinol dehydrogenase (COG0141; EC 1.1.1.23): GMBLW1_RS25510 (WP_162660932.1, 488 aa)
  L-histidinol + 2 NAD(+) + H2O = L-histidine + 2 NADH + 3 H(+)
Not found in this genome: HisI2 (COG0140), HisB1/GmhB (COG0241)

Pathway or system: Histidine biosynthesis.
